Vesicle trafficking > post-Golgi trafficking > target membrane fusion > membrane fusion complexes > Qb-type SNARE components > Sec20-group component
Beta vulgaris, MapMan bin assignment (PLAZA 5.0)

Identifier: 22.3.5.1.2.5
Parent bin: Vesicle trafficking > post-Golgi trafficking > target membrane fusion > membrane fusion complexes > Qb-type SNARE components

Genes assigned to this bin (1):
- EL10Ac3g06678
